AMP biosynthesis via salvage pathway in Faecalicatena orotica

Class: Purine metabolism. Proteins placed by automatic annotation (unreviewed entries).

Sub-pathway: AMP from ADP
Step 1 of 1: adenylate kinase (EC 2.7.4.3). Genes: adk (A8806_11088, A0A2Y9BJ94)
  AMP + ATP = 2 ADP [RHEA:12973]
